DUMP biosynthesis in Helobdella robusta

Class: Pyrimidine metabolism. Proteins placed by automatic annotation (unreviewed entries).

Sub-pathway: dUMP from dCTP (dUTP route)
Step 2 of 2: dUTP diphosphatase (EC 3.6.1.23). Genes: 20214184 (T1FZD6)
  dUTP + H2O = dUMP + diphosphate + H(+) [RHEA:10248]
